RNA biosynthesis > organellar gene expression machinery > R-loop homeostasis > ribonuclease *(RNH1)
Solanum tuberosum, MapMan bin assignment (Mercator4 v7, UniTato)

Identifier: 14.7.4.1
Parent bin: RNA biosynthesis > organellar gene expression machinery > R-loop homeostasis

Genes assigned to this bin (6):
Soltu.DM.01G003580, Soltu.DM.02G010260, Soltu.DM.02G032610, Soltu.DM.02G032620, Soltu.DM.04G000020, Soltu.DM.05G007690
